diacylglycerol biosynthesis (PUFA enrichment in oilseed)

Organism: Manihot esculenta
Source: CassavaCyc table of unknown date (computationally predicted pathway/genome database)

Reaction steps:
1. a phosphatidylcholine + a 1,2-diacyl-sn-glycerol => a 1,2-diacyl-sn-glycerol + a phosphatidylcholine (EC 2.7.8; RXN-12386)
   enzyme: phosphatidylcholine:diacylglycerol cholinephosphotransferase, encoded by Manes.04G112600, Manes.11G056900
2. a phosphatidylcholine + CMP + H+ => a 1,2-diacyl-sn-glycerol + CDP-choline (EC 2.7.8.2; RXN-5781)
   enzyme: diacylglycerol cholinephosphotransferase, encoded by Manes.06G076700, Manes.14G094200

Genes (4): Manes.04G112600, Manes.11G056900, Manes.06G076700, Manes.14G094200

Identifier: PWY-6804
Pathway class: Fatty Acid and Lipid Biosynthesis
Linked pathways: a phosphatidylcholine -> phospholipid desaturation; a 1,2-diacyl-sn-glycerol -> diacylglycerol and triacylglycerol biosynthesis
Evidence in the reference record: experimental
References: PMID 19833868

Summary (from the reference record of this pathway):
Triacyglycerols (TAG) from vegetable oils are a major source of essential fatty acids in human diet, namely polyunsaturated fatty acids (PUFA) linoleate (18:2) and linolenate (18:3). In oilseeds, TAG is synthesized via the Kennedy pathway, where the precursor diacylglycerol (DAG) is de novo synthesized from glycerol-3-phosphate. In addition to the Kennedy pathway, there are several other paths supplying DAG for TAG biosynthesis during seed development in plants [PMID 19329563]. Since further desaturation of 18:1 to form 18:2 and 18:3 occurs mainly in phosphatidylcholine (PC, see phospholipid desaturation), together, these alternative paths in converting PC to DAG can provide enrichment of the PUFA content in TAG. 1) reverse reaction of CDP-choline:1,2-diacylglycerol cholinephosphotransferase (CPT, 2.7.8.2) Radio tracer studies using microsomes isolated from developing safflower cotyledons indicated that CPT catalyzes a reversible exchange of diacylglycerol moieties between pools of PC and DAG. The maximum activity of CPT coincides with the maximum rate of accumulation of PC and TAG. It is very plausible that the releasing of PUFA-contained DAG from PC, catalyzed by the reverse activity of CPT, may contribute to the enrichment of PUFA in TAG. 2) phosphatidylcholine:diacylglycerol cholinephosphotransferase A novel enzyme was recently isolated from Arabidopsis [PMID 19833868]. The Arabidopsis phosphatidylcholine:diacylglycerol cholinephosphotransferase, encoded by ROD1, catalyzes the transfer of phosphocholine head group from PC to DAG. The interconversion of PC and DAG catalyzed by ROD1 provides a major route through which 18:1 (in DAG) enters PC for further desaturation, and in turn the PUFAs 18:2 and 18:3 (in PC) re-enter to the DAG pool for TAG biosynthesis. Arabidopsis ROD1 mutants had a 40% reduction of 18:2 and 18:3 in the seed TAG. It was postulated that a phospholipase C (3.1.4.3) activity may also generate DAG for TAG synthesis. However no such activity has been reported in developing seeds [PMID 19329563]. Besides the paths depicted here, an acyl editing mechanism also exists that can further enrich PUFA in oilseed TAG [PMID 19329563].
